Organism: Muricoccus roseus. Proteins placed by automatic annotation (unreviewed entries).

Member: fructose-bisphosphate aldolase (EC 4.1.2.13). Genes: SAMN02745194_03496 (A0A1M6MJU4)
  beta-D-fructose 1,6-bisphosphate = D-glyceraldehyde 3-phosphate + dihydroxyacetone phosphate [RHEA:14729]

Pathway: Calvin cycle (carbohydrate biosynthesis) in Muricoccus roseus.
